Glycine biosynthesis in Riemerella columbipharyngis

Class: Amino-acid biosynthesis. Proteins placed by automatic annotation (unreviewed entries).

Sub-pathway: glycine from L-serine
Step 1 of 1: glycine hydroxymethyltransferase (EC 2.1.2.1). Genes: glyA (SAMN05421544_10759, A0A1G7C5D8)
  (6R)-5,10-methylene-5,6,7,8-tetrahydrofolate + glycine + H2O = (6S)-5,6,7,8-tetrahydrofolate + L-serine [RHEA:15481]
